AMP biosynthesis via salvage pathway in Cinclus mexicanus

Class: Purine metabolism. Proteins placed by automatic annotation (unreviewed entries).

Sub-pathway: AMP from adenosine
Step 1 of 1: adenosine kinase (EC 2.7.1.20). Genes: Adk (CINMEX_R14613, A0A7L2J9E0)
  adenosine + ATP = AMP + ADP + H(+) [RHEA:20824]
